# Starch and sucrose metabolism - Nitrogeniibacter mangrovi
KEGG pathway azq00500
Organism: Nitrogeniibacter mangrovi (Prokaryotes > Bacteria > Betaproteobacteria > Nitrogeniibacter)
Genes are placed on KEGG's reference pathway by orthology. The organism may not use every step.
Class: Metabolism > Carbohydrate metabolism

[Reactions]
* D-Glucose 1-phosphate => UDP-glucose. UTP + D-Glucose 1-phosphate <=> Diphosphate + UDP-glucose (R00289, EC 2.7.7.9). Catalysed by UTP--glucose-1-phosphate uridylyltransferase: galU (G3580_10510).
* D-Glucose 1-phosphate <=> D-Glucose 6-phosphate (R08639, EC 5.4.2.2). Catalysed by phosphomannomutase / phosphoglucomutase: G3580_12220.
* D-Glucose 1-phosphate => CDP-glucose. CTP + D-Glucose 1-phosphate <=> Diphosphate + CDP-glucose (R00956, EC 2.7.7.33). Catalysed by glucose-1-phosphate cytidylyltransferase: rfbF (G3580_06550).
* D-Glucose 6-phosphate <=> D-Fructose 6-phosphate (R00771, EC 5.3.1.9). Catalysed by glucose-6-phosphate isomerase: pgi (G3580_03870).
* D-Glucose 1-phosphate + ADP-glucose => alpha-Maltose 1-phosphate. ADP-glucose + D-Glucose 1-phosphate <=> ADP + alpha-Maltose 1-phosphate (R11530, EC 2.4.1.342). Catalysed by alpha-maltose-1-phosphate synthase: G3580_02870.
* D-Fructose => D-Fructose 6-phosphate. ATP + D-Fructose <=> ADP + D-Fructose 6-phosphate (R00760, EC 2.7.1.4). Catalysed by fructokinase: G3580_19660.
* Sucrose <=> D-Fructose + D-Glucose 1-phosphate. Sucrose + Orthophosphate <=> D-Fructose + D-Glucose 1-phosphate (R00803, EC 2.4.1.7). Catalysed by sucrose phosphorylase: gtfA (G3580_04440).
